Organism: Hirschia baltica ATCC 49814. Proteins placed by automatic annotation (unreviewed entries).

Sub-pathway: 5-aminolevulinate from glycine
Step 1 of 1: 5-aminolevulinate synthase (EC 2.3.1.37). Genes: Hbal_1370 (C6XIW7)
  succinyl-CoA + glycine + H(+) = 5-aminolevulinate + CO2 + CoA [RHEA:12921]

Sub-pathway: coproporphyrinogen-III from 5-aminolevulinate
Step 1 of 4: porphobilinogen synthase (EC 4.2.1.24). Genes: Hbal_1365 (C6XIW2)
  2 5-aminolevulinate = porphobilinogen + 2 H2O + H(+) [RHEA:24064]
Step 2 of 4: hydroxymethylbilane synthase (EC 2.5.1.61). Genes: hemC (Hbal_0073, C6XKH7)
  4 porphobilinogen + H2O = hydroxymethylbilane + 4 NH4(+) [RHEA:13185]
Step 4 of 4: uroporphyrinogen decarboxylase (EC 4.1.1.37). Genes: hemE (Hbal_3149, C6XIK9)
  uroporphyrinogen III + 4 H(+) = coproporphyrinogen III + 4 CO2 [RHEA:19865]

Sub-pathway: protoporphyrin-IX from protoporphyrinogen-IX
Step 1 of 1. Genes: Hbal_3151 (C6XIL1)
  protoporphyrinogen IX + 3 A = protoporphyrin IX + 3 AH2 [RHEA:62000]

Pathway: protoporphyrin-IX biosynthesis (porphyrin-containing compound metabolism) in Hirschia baltica ATCC 49814.
